Organism: Homo sapiens
Evidence: text mining, prediction, high-throughput screens or automatic expansion of pathway diagrams; not curated as such by hand

Text-mined or predicted regulation:
Transcription factors without a cited paper, each regulates transcription of [this gene product]: CTCF [PAZAR, DoRothEA confidence D]

Intercellular roles and location: cell surface, ecm, extracellular, plasma membrane, secreted

Target: IGKV2D-29
Identifier: A0A075B6S2
Protein name: Immunoglobulin kappa variable 2D-29